Organism: Bernardetia litoralis DSM 6794, genome GCF_000265505.1 (Bacteroidota); 9 of 9 orthologous groups of one pathway present.

- LpxA, Acyl-[acyl carrier protein]--UDP-N-acetylglucosamine O-acyltransferase (COG1043; EC 2.3.1.129): FLELI_RS08360 (WP_014797576.1, 265 aa)
- LpxC, UDP-3-O-acyl-N-acetylglucosamine deacetylase (COG0774; EC 3.5.1.108): FLELI_RS07350 (WP_014797384.1, 463 aa)
- LpxD, UDP-3-O-[3-hydroxymyristoyl] glucosamine N-acyltransferase (COG1044; EC 2.3.1.191): FLELI_RS07365 (WP_014797387.1, 344 aa)
- LpxB, Lipid A disaccharide synthetase (COG0763; EC 2.4.1.182): FLELI_RS17190 (WP_014799246.1, 393 aa)
- LpxK, Tetraacyldisaccharide-1-P 4'-kinase (Lipid A 4'-kinase) (COG1663; EC 2.7.1.130): FLELI_RS09910 (WP_157698941.1, 364 aa)
- KdsA, 3-deoxy-D-manno-octulosonic acid (KDO) 8-phosphate synthase (COG2877; EC 2.5.1.55): FLELI_RS09155 (WP_014797720.1, 262 aa)
- KdsB, CMP-2-keto-3-deoxyoctulosonic acid synthetase (COG1212; EC 2.7.7.38): FLELI_RS19435 (WP_014799684.1, 248 aa)
- KdtA, 3-deoxy-D-manno-octulosonic-acid transferase (COG1519; EC 2.4.99.12;EC 2.4.99.13): FLELI_RS10575 (WP_014797984.1, 434 aa)
- LpxP, Palmitoleoyl-ACP: Kdo2-lipid-IV acyltransferase (COG1560; EC 2.3.1.242): FLELI_RS09715 (WP_014797817.1, 446 aa), FLELI_RS10520 (WP_014797974.1, 288 aa)

Pathway or system: Lipid A biosynthesis.
